Citrate cycle (TCA cycle) - Caenibius tardaugens
KEGG pathway ntd00020
Organism: Caenibius tardaugens (Prokaryotes > Bacteria > Alphaproteobacteria > Caenibius)
Genes are placed on KEGG's reference pathway by orthology. The organism may not use every step.
Class: Metabolism > Carbohydrate metabolism

[Citrate cycle (TCA cycle, Krebs cycle) (module M00009, complete in this genome)]
Step 1: Acetyl-CoA + Oxaloacetate <=> Citrate. Citrate + CoA <=> Acetyl-CoA + H2O + Oxaloacetate (R00351, EC 2.3.3.1). Catalysed by citrate synthase: EGO55_20020.
Step 2: Citrate <=> Isocitrate. Citrate <=> cis-Aconitate + H2O (R01325, EC 4.2.1.3). Catalysed by aconitate hydratase A / 2-methylisocitrate dehydratase: acnA (EGO55_11910). Then: Isocitrate <=> cis-Aconitate + H2O (R01900, EC 4.2.1.3). Catalysed by aconitate hydratase A / 2-methylisocitrate dehydratase: acnA. Alternatively: Citrate <=> Isocitrate (R01324, EC 4.2.1.3). Catalysed by aconitate hydratase A / 2-methylisocitrate dehydratase: acnA.
Step 3: Isocitrate => 2-Oxoglutarate. Isocitrate + NADP+ <=> Oxalosuccinate + NADPH + H+ (R01899, EC 1.1.1.42). Catalysed by isocitrate dehydrogenase: EGO55_01635. Then: Oxalosuccinate <=> 2-Oxoglutarate + CO2 (R00268, EC 1.1.1.42). Catalysed by isocitrate dehydrogenase: EGO55_01635. Alternatively: Isocitrate + NADP+ <=> 2-Oxoglutarate + CO2 + NADPH + H+ (R00267, EC 1.1.1.42). Catalysed by isocitrate dehydrogenase: EGO55_01635.
Step 4: 2-Oxoglutarate + Enzyme N6-(lipoyl)lysine => [Dihydrolipoyllysine-residue succinyltransferase] S-succinyldihydrolipoyllysine. 2-Oxoglutarate + Thiamin diphosphate <=> 3-Carboxy-1-hydroxypropyl-ThPP + CO2 (R00621, EC 1.2.4.2). Catalysed by 2-oxoglutarate dehydrogenase E1 component: EGO55_00980. Then: 3-Carboxy-1-hydroxypropyl-ThPP + Enzyme N6-(lipoyl)lysine <=> [Dihydrolipoyllysine-residue succinyltransferase] S-succinyldihydrolipoyllysine + Thiamin diphosphate (R03316, EC 1.2.4.2). Catalysed by 2-oxoglutarate dehydrogenase E1 component: EGO55_00980. Alternatively: 2-Oxoglutarate + Enzyme N6-(lipoyl)lysine <=> [Dihydrolipoyllysine-residue succinyltransferase] S-succinyldihydrolipoyllysine + CO2 (R01700, EC 1.2.4.2). Catalysed by 2-oxoglutarate dehydrogenase E1 component: EGO55_00980.
Step 5: [Dihydrolipoyllysine-residue succinyltransferase] S-succinyldihydrolipoyllysine <=> Succinyl-CoA + Enzyme N6-(dihydrolipoyl)lysine. Succinyl-CoA + Enzyme N6-(dihydrolipoyl)lysine <=> CoA + [Dihydrolipoyllysine-residue succinyltransferase] S-succinyldihydrolipoyllysine (R02570, EC 2.3.1.61). Catalysed by 2-oxoglutarate dehydrogenase E2 component (dihydrolipoamide succinyltransferase): odhB (EGO55_00985).
Step 6: Enzyme N6-(dihydrolipoyl)lysine <=> Enzyme N6-(lipoyl)lysine. Enzyme N6-(dihydrolipoyl)lysine + NAD+ <=> Enzyme N6-(lipoyl)lysine + NADH + H+ (R07618, EC 1.8.1.4). Catalysed by dihydrolipoyl dehydrogenase: lpdA (EGO55_00995), lpdA (EGO55_06605), lpdA (EGO55_19400).
  Alternative to steps 4-5: 2-Oxoglutarate <=> Succinyl-CoA. 2 Reduced ferredoxin + Succinyl-CoA + CO2 + 2 H+ <=> 2 Oxidized ferredoxin + 2-Oxoglutarate + CoA (R01197, EC 1.2.7.11, 1.2.7.3). Catalysed by 2-oxoglutarate/2-oxoacid ferredoxin oxidoreductase subunit alpha: EGO55_20435; 2-oxoglutarate/2-oxoacid ferredoxin oxidoreductase subunit beta: EGO55_20430.
Step 7: Succinyl-CoA <=> Succinate. ATP + Succinate + CoA <=> ADP + Orthophosphate + Succinyl-CoA (R00405, EC 6.2.1.5). Catalysed by succinyl-CoA synthetase alpha subunit: sucD (EGO55_00975); succinyl-CoA synthetase beta subunit: EGO55_08240. Alternatively: Succinyl-CoA + Acetate <=> Acetyl-CoA + Succinate (R10343, EC 2.8.3.18). Catalysed by succinyl-CoA:acetate CoA-transferase: EGO55_18230.
Step 8: Succinate <=> Fumarate. Quinone + Succinate <=> Hydroquinone + Fumarate (R02164, EC 1.3.5.1). Catalysed by succinate dehydrogenase flavoprotein subunit: EGO55_00105; succinate dehydrogenase iron-sulfur subunit: EGO55_20210; succinate dehydrogenase cytochrome b subunit: sdhC (EGO55_00115); succinate dehydrogenase membrane anchor subunit: sdhD (EGO55_00110).
Step 9: Fumarate <=> (S)-Malate. (S)-Malate <=> Fumarate + H2O (R01082, EC 4.2.1.2). Catalysed by fumarate hydratase, class I: EGO55_08665; fumarate hydratase, class II: fumC (EGO55_16200).
Step 10: (S)-Malate <=> Oxaloacetate. (S)-Malate + NAD+ <=> Oxaloacetate + NADH + H+ (R00342, EC 1.1.1.37). Catalysed by malate dehydrogenase: mdh (EGO55_00970).

[Pyruvate oxidation, pyruvate => acetyl-CoA (module M00307, complete in this genome)]
Step 1: Pyruvate + Thiamin diphosphate => 2-(alpha-Hydroxyethyl)thiamine diphosphate. Pyruvate + Thiamin diphosphate <=> 2-(alpha-Hydroxyethyl)thiamine diphosphate + CO2 (R00014, EC 1.2.4.1). Catalysed by pyruvate dehydrogenase E1 component subunit alpha: pdhA (EGO55_19750); pyruvate dehydrogenase E1 component subunit beta: EGO55_19745; pyruvate dehydrogenase E1 component: EGO55_05630.
Step 2: 2-(alpha-Hydroxyethyl)thiamine diphosphate + Enzyme N6-(lipoyl)lysine <=> [Dihydrolipoyllysine-residue acetyltransferase] S-acetyldihydrolipoyllysine + Thiamin diphosphate (R03270, EC 1.2.4.1). Catalysed by pyruvate dehydrogenase E1 component subunit alpha: pdhA; pyruvate dehydrogenase E1 component subunit beta: EGO55_19745; pyruvate dehydrogenase E1 component: EGO55_05630.
Step 3: [Dihydrolipoyllysine-residue acetyltransferase] S-acetyldihydrolipoyllysine <=> Acetyl-CoA + Enzyme N6-(dihydrolipoyl)lysine. Acetyl-CoA + Enzyme N6-(dihydrolipoyl)lysine <=> CoA + [Dihydrolipoyllysine-residue acetyltransferase] S-acetyldihydrolipoyllysine (R02569, EC 2.3.1.12). Catalysed by pyruvate dehydrogenase E2 component (dihydrolipoyllysine-residue acetyltransferase): EGO55_05625, EGO55_06180, EGO55_06620, EGO55_19395.
  Alternative to steps 1-3: Pyruvate => Acetyl-CoA. Pyruvate + CoA + NAD+ <=> Acetyl-CoA + CO2 + NADH + H+ (R00209, EC 1.2.1.104). Catalysed by pyruvate dehydrogenase E1 component subunit alpha: pdhA; pyruvate dehydrogenase E1 component subunit beta: EGO55_19745; pyruvate dehydrogenase E1 component: EGO55_05630; dihydrolipoyl dehydrogenase: lpdA; pyruvate dehydrogenase E2 component (dihydrolipoyllysine-residue acetyltransferase): EGO55_05625, EGO55_06180, EGO55_06620, EGO55_19395. Alternatively: 2 Reduced ferredoxin + Acetyl-CoA + CO2 + 2 H+ <=> 2 Oxidized ferredoxin + Pyruvate + CoA (R01196, EC 1.2.7.11). Catalysed by 2-oxoglutarate/2-oxoacid ferredoxin oxidoreductase subunit alpha: EGO55_20435; 2-oxoglutarate/2-oxoacid ferredoxin oxidoreductase subunit beta: EGO55_20430.
Step 4: Enzyme N6-(dihydrolipoyl)lysine <=> Enzyme N6-(lipoyl)lysine. Reaction R07618 (lpdA), as in step 6 of module M00009.

[Further reactions]
  Oxaloacetate => Phosphoenolpyruvate. GTP + Oxaloacetate <=> GDP + Phosphoenolpyruvate + CO2 (R00431, EC 4.1.1.32). Catalysed by phosphoenolpyruvate carboxykinase (GTP): EGO55_03455.
  Oxaloacetate => Phosphoenolpyruvate. ITP + Oxaloacetate <=> IDP + Phosphoenolpyruvate + CO2 (R00726, EC 4.1.1.32). Catalysed by phosphoenolpyruvate carboxykinase (GTP): EGO55_03455.

[Modules complete in this genome]
  Citrate cycle, first carbon oxidation, oxaloacetate => 2-oxoglutarate (M00010)
  Citrate cycle, second carbon oxidation, 2-oxoglutarate => oxaloacetate (M00011)
  Gluconeogenesis, oxaloacetate => fructose-6P (M00003)
  Citrate cycle (TCA cycle, Krebs cycle) (M00009)
  Pyruvate oxidation, pyruvate => acetyl-CoA (M00307)
